FCERI mediated NF-kB activation

Organism: Schizosaccharomyces pombe
Source: Reactome R-SPO-2871837

Inferred computationally, by protein orthology, from the curated human pathway; names of forms and residue numbers follow that pathway's proteins.

PMID: 17336609, 16432253, 17182539

Part of: Fc epsilon receptor (FCERI) signaling

Steps (the source gives no order):

1. Translocation of PKC theta to plasma membrane
Reaction: Homologues of PRKCQ [cytosol] + DAGs [plasma membrane] => PKC-theta (open): DAG [plasma membrane]
Where:
  Homologues of PRKCQ = any of PRKCQ (pck1), PRKCQ (pck2)
  DAGs = diglyceride
  PKC-theta (open): DAG = complex of Homologues of PRKCQ, DAGs
PMID: 11358993, 16978534, 12473184, 17548359
Follows, from another pathway: Translocation of PDK1 to Plasma membrane (in Downstream TCR signaling)

2. Autophosphorylation of PKC-theta
Reaction: p-Y90-PKC-theta:DAG [plasma membrane] + 4 ATP [cytosol] => 4 ADP [cytosol] + p-5Y-PKC-theta:DAG [plasma membrane]
Where:
  p-Y90-PKC-theta:DAG = complex of Homologues of p-Y90-PRKCQ, DAGs
  Homologues of p-Y90-PRKCQ = any of p-Y90-PRKCQ (pck1), p-Y90-PRKCQ (pck2)
  p-Y90-PRKCQ (pck1): with O4'-phospho-L-tyrosine at 90
  p-Y90-PRKCQ (pck2): with O4'-phospho-L-tyrosine at 90
  p-5Y-PKC-theta:DAG = complex of Homologues of p-Y90,T219,T538,S676,S695-PRKCQ, DAGs
  Homologues of p-Y90,T219,T538,S676,S695-PRKCQ = any of p-Y90,T219,T538,S676,S695-PRKCQ (pck1), p-Y90,T219,T538,S676,S695-PRKCQ (pck2)
  p-Y90,T219,T538,S676,S695-PRKCQ (pck1): with O4'-phospho-L-tyrosine at 90, O-phospho-L-threonine at 219, O-phospho-L-threonine at 538, O-phospho-L-serine at 676, O-phospho-L-serine at 695
  p-Y90,T219,T538,S676,S695-PRKCQ (pck2): with O4'-phospho-L-tyrosine at 90, O-phospho-L-threonine at 219, O-phospho-L-threonine at 538, O-phospho-L-serine at 676, O-phospho-L-serine at 695
PMID: 22798961, 16252004, 11772397

Members (2): pck1, pck2